Polypeptide chain elongation in Micromonospora deserti

Class: Protein biosynthesis. Proteins placed by automatic annotation (unreviewed entries).

Other members. Genes: efp (C1I99_23925, A0A2W2BUQ4)
